Pathway: Sphingolipid metabolism - Cotesia typhae
KEGG pathway ctyp00600
Organism: Cotesia typhae (Eukaryotes > Animals > Insects > Hymenoptera)
Derived from the reference map by orthology, which does not show that the pathway is active here.
Only part of this genome's gene assignments is listed here.
Class: Metabolism > Lipid metabolism

[Sphingosine biosynthesis (module M00099, complete in this genome)]
(1) Palmitoyl-CoA => 3-Dehydrosphinganine. Palmitoyl-CoA + L-Serine <=> 3-Dehydrosphinganine + CoA + CO2 (R01281, EC 2.3.1.50). Catalysed by serine palmitoyltransferase: Spt-i (141534893), Lace (141535372).
(2) 3-Dehydrosphinganine => Sphinganine. Sphinganine + NADP+ <=> 3-Dehydrosphinganine + NADPH + H+ (R02978, EC 1.1.1.102). Catalysed by 3-dehydrosphinganine reductase: Kdsr (141535463).
(3) Sphinganine => Dihydroceramide. Acyl-CoA + Sphinganine <=> CoA + Dihydroceramide (R06517, EC 2.3.1.291). Catalysed by sphingoid base N-palmitoyltransferase: Schlank (141528789).
(4) Dihydroceramide => N-Acylsphingosine. Dihydroceramide + 2 Ferrocytochrome b5 + Oxygen + 2 H+ <=> N-Acylsphingosine + 2 Ferricytochrome b5 + 2 H2O (R06519, EC 1.14.19.17). Catalysed by sphingolipid 4-desaturase/C4-monooxygenase: Ifc (141534740).
(5) N-Acylsphingosine => Sphingosine. N-Acylsphingosine + H2O <=> Fatty acid + Sphingosine (R01494, EC 3.5.1.23). Catalysed by alkaline ceramidase: Bwa (141525092); neutral ceramidase: Cdase (141528463).

[Sphingosine degradation (module M00100, complete in this genome)]
(1) Sphingosine => Sphingosine 1-phosphate. Sphingosine + ATP <=> Sphingosine 1-phosphate + ADP (R01926, EC 2.7.1.91). Catalysed by sphingosine kinase: Sk2 (141524335).
(2) Sphingosine 1-phosphate => Ethanolamine phosphate. Sphingosine 1-phosphate <=> Ethanolamine phosphate + Hexadecenal (R06516, EC 4.1.2.27). Catalysed by sphinganine-1-phosphate aldolase: Sply (141538472).

[Further reactions]
N-Acylsphingosine => Glucosylceramide. UDP-glucose + N-Acylsphingosine <=> UDP + Glucosylceramide (R01497, EC 2.4.1.80). Catalysed by ceramide glucosyltransferase: Glct (141536820).
Dihydroceramide => Sphinganine. Dihydroceramide + H2O <=> Fatty acid + Sphinganine (R06518, EC 3.5.1.23). Catalysed by neutral ceramidase: Cdase.
Sphinganine => Sphinganine 1-phosphate. ATP + Sphinganine <=> ADP + Sphinganine 1-phosphate (R02976, EC 2.7.1.91). Catalysed by sphingosine kinase: Sk2.
Sphinganine 1-phosphate => Ethanolamine phosphate. Sphinganine 1-phosphate <=> Ethanolamine phosphate + Hexadecanal (R02464, EC 4.1.2.27). Catalysed by sphinganine-1-phosphate aldolase: Sply.
Sphinganine 1-phosphate => Sphinganine. Sphinganine 1-phosphate + H2O <=> Sphinganine + Orthophosphate (R06520, EC 3.1.3.4). Catalysed by phospholipid phosphatase: Wun (141527266), 141536956; sphingosine-1-phosphate phosphatase 1: 141536843.
Phytoceramide => Phytosphingosine. Phytoceramide + H2O <=> Fatty acid + Phytosphingosine (R06528, EC 3.5.1.23). Catalysed by neutral ceramidase: Cdase.
N-Acylsphingosine => Ceramide 1-phosphate. ATP + N-Acylsphingosine <=> ADP + Ceramide 1-phosphate (R01495, EC 2.7.1.138). Catalysed by ceramide kinase: Cerk (141536400).
Ceramide 1-phosphate => N-Acylsphingosine. Ceramide 1-phosphate + H2O <=> N-Acylsphingosine + Orthophosphate (R06522, EC 3.1.3.4). Catalysed by phospholipid phosphatase: Wun, 141536956; sphingosine-1-phosphate phosphatase 1: 141536843.
N-Acylsphingosine => Ceramide phosphoethanolamine. CDP-ethanolamine + N-Acylsphingosine <=> CMP + Ceramide phosphoethanolamine (R01503, EC 2.7.8.48). Catalysed by ceramide phosphoethanolamine synthase: 141526885.
Sphingomyelin => N-Acylsphingosine. Sphingomyelin + H2O <=> N-Acylsphingosine + Choline phosphate (R02541, EC 3.1.4.12). Catalysed by sphingomyelin phosphodiesterase: 141534430; sphingomyelin phosphodiesterase 2: Nsmase (141532348); sphingomyelin phosphodiesterase 4: 141524275.
N-Acylsphingosine <=> Sphingomyelin. N-Acylsphingosine + Phosphatidylcholine <=> Sphingomyelin + 1,2-Diacyl-sn-glycerol (R08969, EC 2.7.8.27). Catalysed by sphingomyelin synthase / ceramide phosphoethanolamine synthase / phosphatidylethanolamine phospholipase C: 141536896.
N-Acylsphingosine => Ceramide phosphoethanolamine. Phosphatidylethanolamine + N-Acylsphingosine <=> Ceramide phosphoethanolamine + 1,2-Diacyl-sn-glycerol (R13541, EC 2.7.8.48). Catalysed by sphingomyelin synthase / ceramide phosphoethanolamine synthase / phosphatidylethanolamine phospholipase C: 141536896; ceramide phosphoethanolamine synthase / phosphatidylethanolamine phospholipase C: Smsr (141531753).
Sphingosine => N-Acylsphingosine. Acyl-CoA + Sphingosine <=> CoA + N-Acylsphingosine (R01496, EC 2.3.1.291). Catalysed by sphingoid base N-palmitoyltransferase: Schlank.
Glucosylceramide => N-Acylsphingosine. Glucosylceramide + H2O <=> D-Glucose + N-Acylsphingosine (R01498, EC 3.2.1.45). Catalysed by glucosylceramidase: 141537140; non-lysosomal glucosylceramidase: 141527547.
Lactosylceramide => Glucosylceramide. Lactosylceramide + H2O <=> Glucosylceramide + D-Galactose (R03355, EC 3.2.1.23). Catalysed by beta-galactosidase: 141527243.
Gangliotriaosylceramide-II3 sulfate => Lactosylceramide sulfate. Gangliotriaosylceramide-II3 sulfate + H2O <=> Lactosylceramide sulfate + N-Acetyl-D-galactosamine (R12963, EC 3.2.1.52). Catalysed by hexosaminidase: 141524882, 141528934, Hexo1 (141535690), 141536754.
Sphingosine 1-phosphate => Sphingosine. Sphingosine 1-phosphate + H2O <=> Sphingosine + Orthophosphate (R06521, EC 3.1.3.4). Catalysed by phospholipid phosphatase: Wun, 141536956; sphingosine-1-phosphate phosphatase 1: 141536843.
Globoside => alpha-D-Galactosyl-(1->4)-beta-D-galactosyl-(1->4)-beta-D-glucosyl-(1<->1)-ceramide. alpha-D-Galactosyl-(1->4)-beta-D-galactosyl-(1->4)-beta-D-glucosyl-(1<->1)-ceramide + N-Acetyl-D-galactosamine <=> Globoside + H2O (R04184, EC 3.2.1.52). Catalysed by hexosaminidase: 141524882, 141528934, Hexo1, 141536754.
D-Galactosyl-N-acetyl-D-galactosaminyl-(N-acetylneuraminyl)-D-galactosyl-D-glucosylceramide => N-Acetyl-D-galactosaminyl-(N-acetylneuraminyl)-D-galactosyl-D-glucosylceramide. D-Galactosyl-N-acetyl-D-galactosaminyl-(N-acetylneuraminyl)-D-galactosyl-D-glucosylceramide + H2O <=> N-Acetyl-D-galactosaminyl-(N-acetylneuraminyl)-D-galactosyl-D-glucosylceramide + D-Galactose (R04633, EC 3.2.1.23). Catalysed by beta-galactosidase: 141527243.
N-Acetyl-D-galactosaminyl-(N-acetylneuraminyl)-D-galactosyl-D-glucosylceramide => GM3. N-Acetyl-D-galactosaminyl-(N-acetylneuraminyl)-D-galactosyl-D-glucosylceramide + H2O <=> GM3 + N-Acetyl-D-galactosamine (R04586, EC 3.2.1.52). Catalysed by hexosaminidase: 141524882, 141528934, Hexo1, 141536754.
GA1 => GA2. GA1 + H2O <=> GA2 + D-Galactose (R05112, EC 3.2.1.23). Catalysed by beta-galactosidase: 141527243.
GA2 => Lactosylceramide. GA2 + H2O <=> Lactosylceramide + N-Acetyl-D-galactosamine (R03492, EC 3.2.1.52). Catalysed by hexosaminidase: 141524882, 141528934, Hexo1, 141536754.
D-Glucosylsphingosine => Sphingosine. D-Glucosylsphingosine + H2O <=> D-Glucose + Sphingosine (R13178, EC 3.2.1.45). Catalysed by glucosylceramidase: 141537140; non-lysosomal glucosylceramidase: 141527547.

[Other genes on the map]
Sap-r (141529602): (RefSeq) prosaposin [K12382]

[Modules complete in this genome]
Sphingosine biosynthesis (M00099)
Sphingosine degradation (M00100)
Ceramide biosynthesis (M00094)
